A KEGG organism pathway
Organism: Jatrophihabitans cynanchi (Prokaryotes > Bacteria > Actinomycetota > Jatrophihabitans)
Derived from the reference map by orthology, which does not show that the pathway is active here.
Only part of this genome's gene assignments is listed here.

[Reaction sequence 1]
1) L-Ornithine <=> L-Glutamate 5-semialdehyde. L-Ornithine + 2-Oxoglutarate <=> L-Glutamate 5-semialdehyde + L-Glutamate (R00667, EC 2.6.1.13). Catalysed by ornithine--oxo-acid transaminase: M6B22_01240.
2) L-Glutamate 5-semialdehyde <=> (S)-1-Pyrroline-5-carboxylate. L-Glutamate 5-semialdehyde <=> (S)-1-Pyrroline-5-carboxylate + H2O (R03314). Non-enzymatic.
3) (S)-1-Pyrroline-5-carboxylate <=> L-Proline. L-Proline + NAD+ <=> (S)-1-Pyrroline-5-carboxylate + NADH + H+ (R01248, EC 1.5.1.2). Catalysed by pyrroline-5-carboxylate reductase: proC (M6B22_13525). Alternatively: L-Proline + NADP+ <=> (S)-1-Pyrroline-5-carboxylate + NADPH + H+ (R01251, EC 1.5.1.2). Catalysed by pyrroline-5-carboxylate reductase: proC.
4) L-Proline => (S)-1-Pyrroline-5-carboxylate. L-Proline + Quinone <=> (S)-1-Pyrroline-5-carboxylate + Hydroquinone (R01253, EC 1.5.5.2). Catalysed by proline dehydrogenase: M6B22_13520.

[Reaction sequence 2]
1) L-Glutamate => L-Glutamyl 5-phosphate. ATP + L-Glutamate <=> ADP + L-Glutamyl 5-phosphate (R00239, EC 2.7.2.11). Catalysed by glutamate 5-kinase: proB (M6B22_04795).
2) L-Glutamyl 5-phosphate => L-Glutamate 5-semialdehyde. L-Glutamate 5-semialdehyde + Orthophosphate + NADP+ <=> L-Glutamyl 5-phosphate + NADPH + H+ (R03313, EC 1.2.1.41). Catalysed by glutamate-5-semialdehyde dehydrogenase: M6B22_04790.
3) L-Glutamate 5-semialdehyde <=> (S)-1-Pyrroline-5-carboxylate. L-Glutamate 5-semialdehyde <=> (S)-1-Pyrroline-5-carboxylate + H2O (R03314). Non-enzymatic.
4) (S)-1-Pyrroline-5-carboxylate <=> L-Proline. Reaction R01251 (proC), as in step 3 of reaction sequence 1.

[Reaction sequence 3 (genes listed for only part of it)]
1) Putrescine => N-Acetylputrescine. Reaction R01156.
2) N-Acetylputrescine => N4-Acetylaminobutanal. N-Acetylputrescine + H2O + Oxygen <=> N4-Acetylaminobutanal + Ammonia + Hydrogen peroxide (R04025, EC 1.4.3.4). Catalysed by monoamine oxidase: M6B22_18455.
3) N4-Acetylaminobutanal => 4-Acetamidobutanoate. N4-Acetylaminobutanal + NAD+ + H2O <=> 4-Acetamidobutanoate + NADH + H+ (R05050, EC 1.2.1.3). Catalysed by aldehyde dehydrogenase (NAD+): M6B22_08125, M6B22_09500, M6B22_09580, M6B22_10200.
4) 4-Acetamidobutanoate => 4-Aminobutanoate. Reaction R01987.

[Further reactions]
- Agmatine => Putrescine. Agmatine + H2O <=> Putrescine + Urea (R01157, EC 3.5.3.11). Catalysed by agmatinase: speB (M6B22_01975).
- L-Glutamate 5-semialdehyde => L-Glutamate. L-Glutamate 5-semialdehyde + NADP+ + H2O <=> L-Glutamate + NADPH + H+ (R13148, EC 1.2.1.88). Catalysed by 1-pyrroline-5-carboxylate dehydrogenase: pruA (M6B22_16590).
- 4-Guanidinobutanamide => 4-Guanidinobutanoate. 4-Guanidinobutanamide + H2O <=> 4-Guanidinobutanoate + Ammonia (R03180, EC 3.5.1.4). Catalysed by amidase: M6B22_00590, M6B22_04690, M6B22_05065, M6B22_06155, M6B22_06205, M6B22_09650, M6B22_17845.
- 4-Aminobutyraldehyde => 4-Aminobutanoate. 4-Aminobutyraldehyde + NADP+ + H2O <=> 4-Aminobutanoate + NADPH + H+ (R01986, EC 1.2.1.3). Catalysed by aldehyde dehydrogenase (NAD+): M6B22_08125, M6B22_09500, M6B22_09580, M6B22_10200.
- 4-Aminobutyraldehyde => 4-Aminobutanoate. 4-Aminobutyraldehyde + NAD+ + H2O <=> 4-Aminobutanoate + NADH + H+ (R02549, EC 1.2.1.3). Catalysed by aldehyde dehydrogenase (NAD+): M6B22_08125, M6B22_09500, M6B22_09580, M6B22_10200.
- N-Methylhydantoin <=> N-Carbamoylsarcosine. ATP + N-Methylhydantoin + 2 H2O <=> ADP + Orthophosphate + N-Carbamoylsarcosine (R03187, EC 3.5.2.14). Catalysed by N-methylhydantoinase A: M6B22_00625, M6B22_17290; N-methylhydantoinase B: M6B22_00620, M6B22_17285.
- L-Glutamate 5-semialdehyde => L-Glutamate. L-Glutamate 5-semialdehyde + NAD+ + H2O <=> L-Glutamate + NADH + H+ (R00245, EC 1.2.1.88). Catalysed by 1-pyrroline-5-carboxylate dehydrogenase: pruA.
- (S)-1-Pyrroline-5-carboxylate => L-Glutamate. (S)-1-Pyrroline-5-carboxylate + NAD+ + 2 H2O <=> L-Glutamate + NADH + H+ (R00707, EC 1.2.1.88). Catalysed by 1-pyrroline-5-carboxylate dehydrogenase: pruA.
- L-1-Pyrroline-3-hydroxy-5-carboxylate => Hydroxyproline. Hydroxyproline + NAD+ <=> L-1-Pyrroline-3-hydroxy-5-carboxylate + NADH + H+ (R03291, EC 1.5.1.2). Catalysed by pyrroline-5-carboxylate reductase: proC.
- L-1-Pyrroline-3-hydroxy-5-carboxylate => Hydroxyproline. Hydroxyproline + NADP+ <=> L-1-Pyrroline-3-hydroxy-5-carboxylate + NADPH + H+ (R03293, EC 1.5.1.2). Catalysed by pyrroline-5-carboxylate reductase: proC.
- L-4-Hydroxyglutamate semialdehyde => L-erythro-4-Hydroxyglutamate. L-erythro-4-Hydroxyglutamate + NADH + H+ <=> L-4-Hydroxyglutamate semialdehyde + NAD+ + H2O (R05051, EC 1.2.1.88). Catalysed by 1-pyrroline-5-carboxylate dehydrogenase: pruA.
- L-erythro-4-Hydroxyglutamate => (4R)-4-Hydroxy-2-oxoglutarate. L-erythro-4-Hydroxyglutamate + 2-Oxoglutarate <=> (4R)-4-Hydroxy-2-oxoglutarate + L-Glutamate (R05052, EC 2.6.1.1). Catalysed by aspartate aminotransferase: M6B22_09090.
- L-1-Pyrroline-3-hydroxy-5-carboxylate => L-erythro-4-Hydroxyglutamate. L-1-Pyrroline-3-hydroxy-5-carboxylate + NAD+ + 2 H2O <=> L-erythro-4-Hydroxyglutamate + NADH + H+ (R04444, EC 1.2.1.88). Catalysed by 1-pyrroline-5-carboxylate dehydrogenase: pruA.
- L-1-Pyrroline-3-hydroxy-5-carboxylate => L-erythro-4-Hydroxyglutamate. L-1-Pyrroline-3-hydroxy-5-carboxylate + NADP+ + 2 H2O <=> L-erythro-4-Hydroxyglutamate + NADPH + H+ (R04445, EC 1.2.1.88). Catalysed by 1-pyrroline-5-carboxylate dehydrogenase: pruA.
- Peptide => L-Proline. Peptide + H2O <=> L-Proline + Peptide (R00135, EC 3.4.11.5). Catalysed by proline iminopeptidase: pip (M6B22_12445).

The pathway described above: Arginine and proline metabolism - Jatrophihabitans cynanchi
KEGG pathway jcy00330
Class: Metabolism > Amino acid metabolism

[Modules complete in this genome]
- Proline biosynthesis, glutamate => proline (M00015)
- Proline degradation, proline => glutamate (M00970)
- Proline metabolism (M00972)
